# Pyruvate metabolism - Tannerella serpentiformis
KEGG pathway toh00620
Organism: Tannerella serpentiformis (Prokaryotes > Bacteria > Bacteroidota > Tannerella)
The steps and any description are KEGG's general ones. This genome's genes are matched to them by orthology.
Class: Metabolism > Carbohydrate metabolism

## Pyruvate oxidation, pyruvate => acetyl-CoA (module M00307, complete in this genome)
Step 1: Pyruvate + Thiamin diphosphate => 2-(alpha-Hydroxyethyl)thiamine diphosphate. Reaction R00014. No gene is listed for this step.
Step 2: 2-(alpha-Hydroxyethyl)thiamine diphosphate + Enzyme N6-(lipoyl)lysine => [Dihydrolipoyllysine-residue acetyltransferase] S-acetyldihydrolipoyllysine + Thiamin diphosphate. Reaction R03270. No gene is listed for this step.
Step 3: [Dihydrolipoyllysine-residue acetyltransferase] S-acetyldihydrolipoyllysine <=> Acetyl-CoA + Enzyme N6-(dihydrolipoyl)lysine. Reaction R02569. No gene is listed for this step.
* Alternative to steps 1-3: Pyruvate => Acetyl-CoA. Pyruvate + CoA + NAD+ <=> Acetyl-CoA + CO2 + NADH + H+ (R00209, EC 1.2.1.104). Catalysed by dihydrolipoyl dehydrogenase: lpdA (BCB71_05490). Alternatively: 2 Reduced ferredoxin + Acetyl-CoA + CO2 + 2 H+ <=> 2 Oxidized ferredoxin + Pyruvate + CoA (R01196, EC 1.2.7.1, 1.2.7.11). Catalysed by 2-oxoglutarate/2-oxoacid ferredoxin oxidoreductase subunit alpha: BCB71_02270, BCB71_08365; 2-oxoglutarate/2-oxoacid ferredoxin oxidoreductase subunit beta: BCB71_02275, BCB71_08370; pyruvate-ferredoxin/flavodoxin oxidoreductase: nifJ (BCB71_06255). Alternatively: Pyruvate + CoA + Oxidized flavodoxin <=> Acetyl-CoA + CO2 + Reduced flavodoxin (R10866, EC 1.2.8.1). Catalysed by pyruvate-ferredoxin/flavodoxin oxidoreductase: nifJ.
Step 4: Enzyme N6-(dihydrolipoyl)lysine <=> Enzyme N6-(lipoyl)lysine. Enzyme N6-(dihydrolipoyl)lysine + NAD+ <=> Enzyme N6-(lipoyl)lysine + NADH + H+ (R07618, EC 1.8.1.4). Catalysed by dihydrolipoyl dehydrogenase: lpdA.

## Phosphate acetyltransferase-acetate kinase pathway, acetyl-CoA => acetate (module M00579, complete in this genome)
Step 1: Acetyl-CoA <=> Acetyl phosphate. Acetyl-CoA + Orthophosphate <=> CoA + Acetyl phosphate (R00230, EC 2.3.1.8). Catalysed by phosphate acetyltransferase: pta (BCB71_10210).
Step 2: Acetyl phosphate <=> Acetate. ATP + Acetate <=> ADP + Acetyl phosphate (R00315, EC 2.7.2.1). Catalysed by acetate kinase: BCB71_10215.

## Further reactions
* Pyruvate <=> Phosphoenolpyruvate. ATP + Pyruvate + Orthophosphate <=> AMP + Phosphoenolpyruvate + Diphosphate (R00206, EC 2.7.9.1). Catalysed by pyruvate, orthophosphate dikinase: BCB71_06670.
* Oxaloacetate <=> (S)-Malate. (S)-Malate + NAD+ <=> Oxaloacetate + NADH + H+ (R00342, EC 1.1.1.37). Catalysed by malate dehydrogenase: BCB71_04030.
* Phosphoenolpyruvate => Pyruvate. ATP + Pyruvate <=> ADP + Phosphoenolpyruvate (R00200, EC 2.7.1.40). Catalysed by pyruvate kinase: pyk (BCB71_02965).
* Acetate <=> Acetyl-CoA. ATP + Acetate + CoA <=> ADP + Acetyl-CoA + Orthophosphate (R00229, EC 6.2.1.13). Catalysed by acetate---CoA ligase (ADP-forming): BCB71_05930.
* Acetyl-CoA + Formate <=> Pyruvate. Acetyl-CoA + Formate <=> CoA + Pyruvate (R00212, EC 2.3.1.54). Catalysed by formate C-acetyltransferase: pflB (BCB71_06720).
* Acetate <=> Acetyl adenylate. ATP + Acetate <=> Diphosphate + Acetyl adenylate (R00316, EC 6.2.1.1). Catalysed by acetyl-CoA synthetase: BCB71_10525.
* Acetyl adenylate <=> Acetyl-CoA. Acetyl adenylate + CoA <=> AMP + Acetyl-CoA (R00236, EC 6.2.1.1). Catalysed by acetyl-CoA synthetase: BCB71_10525.
* Acetyl-CoA => alpha-Isopropylmalate. alpha-Isopropylmalate + CoA <=> Acetyl-CoA + 3-Methyl-2-oxobutanoic acid + H2O (R01213, EC 2.3.3.13). Catalysed by 2-isopropylmalate synthase: BCB71_00480.
* (R)-Lactate => Pyruvate. (R)-Lactate + Acceptor <=> Pyruvate + Reduced acceptor (R00297, EC 1.1.99.6). Catalysed by D-lactate dehydrogenase: BCB71_06645.
* Oxaloacetate <=> Phosphoenolpyruvate. ATP + Oxaloacetate <=> ADP + Phosphoenolpyruvate + CO2 (R00341, EC 4.1.1.49). Catalysed by phosphoenolpyruvate carboxykinase (ATP): pckA (BCB71_08320).
* Phosphoenolpyruvate => Pyruvate. Nucleoside triphosphate + Pyruvate <=> NDP + Phosphoenolpyruvate (R02320, EC 2.7.1.40). Catalysed by pyruvate kinase: pyk.
* Oxaloacetate => Pyruvate. Oxaloacetate + 2 Sodium cation <=> Pyruvate + CO2 + 2 Sodium cation (R12212, EC 7.2.4.2). Catalysed by carboxybiotin decarboxylase: BCB71_10805.
* (S)-Malate <=> Fumarate. (S)-Malate <=> Fumarate + H2O (R01082, EC 4.2.1.2). Catalysed by fumarate hydratase subunit alpha: BCB71_00015; fumarate hydratase subunit beta: BCB71_00010; fumarate hydratase, class II: fumC (BCB71_01670).
* (R)-S-Lactoylglutathione => (R)-Lactate. (R)-S-Lactoylglutathione + H2O <=> Glutathione + (R)-Lactate (R01736, EC 3.1.2.6). Catalysed by hydroxyacylglutathione hydrolase: BCB71_05365.
* (R)-S-Lactoylglutathione <=> Methylglyoxal. (R)-S-Lactoylglutathione <=> Glutathione + Methylglyoxal (R02530, EC 4.4.1.5). Catalysed by lactoylglutathione lyase: BCB71_08330.

## Compounds on the reference map, across all species
Pyruvate; Acetyl-CoA; Acetate; Oxaloacetate; Succinate; Formate; Thiamin diphosphate; Phosphoenolpyruvate; Malonyl-CoA; Acetaldehyde; Fumarate; (S)-Malate; (S)-Lactate; Acetyl phosphate; (R)-Lactate; Acetoacetyl-CoA; (S)-Lactaldehyde; Ethanol; Methylglyoxal; (R)-Lactaldehyde; (R)-2-Hydroxybutane-1,2,4-tricarboxylate; (R)-2-Ethylmalate; alpha-Isopropylmalate; Acetylenedicarboxylate; (R)-S-Lactoylglutathione; 2-Hydroxyethylenedicarboxylate; 2-(alpha-Hydroxyethyl)thiamine diphosphate; Acetyl adenylate; 2-Propylmalate; Enzyme N6-(lipoyl)lysine; Enzyme N6-(dihydrolipoyl)lysine; [Dihydrolipoyllysine-residue acetyltransferase] S-acetyldihydrolipoyllysine

## Modules complete in this genome
* Phosphate acetyltransferase-acetate kinase pathway, acetyl-CoA => acetate (M00579)
* Pyruvate oxidation, pyruvate => acetyl-CoA (M00307)

## Related pathways
* Glycolysis / Gluconeogenesis; Citrate cycle (TCA cycle); Fatty acid biosynthesis; Alanine, aspartate and glutamate metabolism; Glycine, serine and threonine metabolism; Valine, leucine and isoleucine biosynthesis; Lysine biosynthesis; Glyoxylate and dicarboxylate metabolism; Propanoate metabolism; Butanoate metabolism; Nicotinate and nicotinamide metabolism
